One subsystem of KBase model GCF_000312705.1, a genome-scale metabolic model of Anabaena sp. 90: 8 reactions and 5 genes.
The model file names no subsystems; reactions are grouped by the subsystem or pathway that their identifiers have in BiGG, VMH, KEGG or MetaCyc, so a group may be only a fragment of its pathway.

1. ATP:alpha-D-glucose-1-phosphate adenylyltransferase, EC 2.7.7.27
   ATP + Glucose-1-phosphate <-> PPi + ADPglucose  (cytosol)
   Genes: ANA_RS04590

2. alpha,alpha-Trehalose:orthophosphate beta-D-glucosyltransferase, EC 2.4.1.64
   Phosphate + TRHL <-> D-Glucose + beta-D-Glucose 1-phosphate  (cytosol)
   Genes: ANA_RS09525

3. Amylomaltase (maltotetraose), EC 2.4.1.25, 2.4.1.8, 3.2.1.20
   Maltose + Maltotetraose <-> D-Glucose + Maltopentaose  (cytosol)
   Genes: ANA_RS18270

4. Maltose:phosphate 1-beta-D-glucosyltransferase, EC 2.4.1.8
   Phosphate + Maltose <-> D-Glucose + beta-D-Glucose 1-phosphate  (cytosol)
   Genes: ANA_RS09525

5. Amylomaltase (maltopentaose), EC 2.4.1.25, 2.4.1.8, 3.2.1.20
   Maltose + Maltopentaose <-> D-Glucose + Maltohexaose  (cytosol)
   Genes: ANA_RS18270

6. Amylomaltase (maltotriose), EC 2.4.1.25, 2.4.1.8, 3.2.1.20
   Maltose + Amylotriose <-> D-Glucose + Maltotetraose  (cytosol)
   Genes: ANA_RS18270

7. beta-D-Glucose 1-phosphate 1,6-phosphomutase, EC 5.4.2.6
   beta-D-Glucose 1-phosphate <-> beta-D-Glucose 6-phosphate  (cytosol)
   Genes: ANA_RS09790

8. CTP:alpha-D-glucose-1-phosphate cytidylyltransferase, EC 2.7.7.33
   CTP + Glucose-1-phosphate <-> PPi + CDP-glucose  (cytosol)
   Genes: ANA_RS00115

Genes: ANA_RS18270, ANA_RS04590, ANA_RS09525, ANA_RS09790, ANA_RS00115

Subsystem: Starch and sucrose metabolism